Glycine cleavage in Roseimicrobium ORNL1

Genome GCF_011044495.1 (Verrucomicrobiota); 5 of 5 orthologous groups present.

- GcvP1, Glycine cleavage system protein P (pyridoxal-binding), N-terminal domain (COG0403; EC 1.4.4.2): G5S37_RS02560 (WP_206026278.1, 943 aa)
  N(6)-[(R)-lipoyl]-L-lysyl-[glycine-cleavage complex H protein] + glycine + H(+) = N(6)-[(R)-S(8)-aminomethyldihydrolipoyl]-L-lysyl-[glycine-cleavage complex H protein] + CO2
- GcvP2, Glycine cleavage system protein P (pyridoxal-binding), C-terminal domain (COG1003; EC 1.4.4.2): G5S37_RS02560 (WP_206026278.1, 943 aa)
  N(6)-[(R)-lipoyl]-L-lysyl-[glycine-cleavage complex H protein] + glycine + H(+) = N(6)-[(R)-S(8)-aminomethyldihydrolipoyl]-L-lysyl-[glycine-cleavage complex H protein] + CO2
- GcvT, Glycine cleavage system protein T (aminomethyltransferase) (COG0404; EC 2.1.2.10): G5S37_RS02550 (WP_240914785.1, 371 aa)
  N(6)-[(R)-S(8)-aminomethyldihydrolipoyl]-L-lysyl-[protein] + (6S)-5,6,7,8-tetrahydrofolate = N(6)-[(R)-dihydrolipoyl]-L-lysyl-[protein] + (6R)-5,10-methylene-5,6,7,8-tetrahydrofolate + NH4(+)
- GcvH, Glycine cleavage system protein H (lipoate-binding) (COG0509): G5S37_RS02555 (WP_165200477.1, 124 aa), G5S37_RS03885 (WP_165201030.1, 162 aa)
- Lpd, Dihydrolipoyl dehydrogenase (COG1249; EC 1.8.1.4): G5S37_RS09180 (WP_165202947.1, 476 aa), G5S37_RS30130 (WP_165210106.1, 460 aa)
  N(6)-[(R)-dihydrolipoyl]-L-lysyl-[protein] + NAD(+) = N(6)-[(R)-lipoyl]-L-lysyl-[protein] + NADH + H(+)
